Base excision repair - Pseudomonas cichorii
KEGG pathway pci03410
Organism: Pseudomonas cichorii (Prokaryotes > Bacteria > other Gammaproteobacteria > Pseudomonas)
The steps and any description are KEGG's general ones. This genome's genes are matched to them by orthology.
Only part of this genome's gene assignments is listed here.
Class: Genetic Information Processing > Replication and repair

Base excision repair (BER) is the predominant DNA damage repair pathway for the processing of small base lesions, derived from oxidation and alkylation damages. BER is normally defined as DNA repair initiated by lesion-specific DNA glycosylases and completed by either of the two sub-pathways: short-patch BER where only one nucleotide is replaced and long-patch BER where 2-13 nucleotides are replaced. Each sub-pathway of BER relies on the formation of protein complexes that assemble at the site of the DNA lesion and facilitate repair in a coordinated fashion. This process of complex formation appears to provide an increase in specificity and efficiency to the BER pathway, thereby facilitating the maintenance of genome integrity by preventing the accumulation of highly toxic repair intermediates.

Genes
  PCH70_01460: exodeoxyribonuclease III Xth [K01142; EC 3.1.11.2]
  PCH70_40770: uracil-DNA glycosylase [K03648; EC 3.2.2.27]
  PCH70_03740: MutM protein [K10563; EC 3.2.2.23, 4.2.99.18]
  PCH70_44530: AraC family transcriptional regulator [K13529; EC 3.2.2.21]
